Gluconeogenesis in Auricularia subglabra TFB-10046 SS5

Class: Carbohydrate biosynthesis. Proteins placed by automatic annotation (unreviewed entries).

Member: phosphoenolpyruvate carboxykinase (ATP) (EC 4.1.1.49). Genes: AURDEDRAFT_116763 (J0WVW8)
  oxaloacetate + ATP = phosphoenolpyruvate + ADP + CO2 [RHEA:18617]
